# Chemical carcinogenesis - DNA adducts - Ochotona curzoniae (black-lipped pika)
KEGG pathway ocz05204
Organism: Ochotona curzoniae (black-lipped pika) (Eukaryotes > Animals > Mammals > Lagomorpha)
The steps and any description are KEGG's general ones. This genome's genes are matched to them by orthology.
Class: Human Diseases > Cancer: overview

[Genes]
- 121147041: UDP-glucuronosyltransferase 2B14-like isoform X1 [K00699; EC 2.4.1.17]
- 121147054: UDP-glucuronosyltransferase 2B16-like [K00699; EC 2.4.1.17]
- 121147067: UDP-glucuronosyltransferase 2B14-like [K00699; EC 2.4.1.17]
- 121147087: UDP-glucuronosyltransferase 2B14-like [K00699; EC 2.4.1.17]
- 121147581: UDP-glucuronosyltransferase 2B13-like isoform X1 [K00699; EC 2.4.1.17]
- 121151119: UDP-glucuronosyltransferase 1A4-like [K00699; EC 2.4.1.17]
- 121151165: UDP-glucuronosyltransferase 1A4-like [K00699; EC 2.4.1.17]
- 121151167: UDP-glucuronosyltransferase 1-2-like [K00699; EC 2.4.1.17]
- EPHX1 (121148163): microsomal epoxide hydrolase [K01253; EC 3.3.2.9]
- HPGDS (121147481): prostaglandin-H2 D-isomerase / glutathione transferase [K04097; EC 5.3.99.2, 2.5.1.18]
- 121166315: prostaglandin-H2 D-isomerase / glutathione transferase [K04097; EC 5.3.99.2, 2.5.1.18]
- 121148292: cytochrome P450 family 1 subfamily A1 [K07408; EC 1.14.14.1]
- 121165290: cytochrome P450 family 1 subfamily B1 [K07410; EC 1.14.14.1]
- 121163927: cytochrome P450 family 2 subfamily E1 [K07415; EC 1.14.14.-]
- 121155100: 3-beta-hydroxysteroid sulfotransferase-like isoform X1 [K11822; EC 2.8.2.14]
- PTGS2 (121159914): prostaglandin-endoperoxide synthase 2 [K11987; EC 1.14.99.1]
- HSD11B1 (121159862): corticosteroid 11-beta-dehydrogenase isozyme 1 [K15680; EC 1.1.1.146]
- HSD11B1L (121163371): corticosteroid 11-beta-dehydrogenase isozyme 1 [K15680; EC 1.1.1.146]
- 121164027: cytochrome P450 family 2 subfamily C18 [K17720; EC 1.14.14.1]
- GSTP1 (121150042): glutathione S-transferase P [K23790; EC 2.5.1.18]
